Fructose and mannose metabolism in Lactococcus garvieae TB25
Subsystem of AGORA2 Lactococcus garvieae TB25, a genome-scale metabolic model of Lactococcus garvieae TB25, version 2.01. It holds 15 reactions and 26 genes.
Reactions are grouped by the subsystem they have in other AGORA2 strains.

1. ATP:erythritol 4-phosphotransferase
   ATP + Erythritol ⇌ ADP + D-Erythritol 4-phosphate  (cytoplasm)
   Genes: WP_019335492.1 or KS7_RS0106455 or KS7_RS0103300 or WP_019292543.1

2. Fucokinase, EC 2.7.1.52
   ATP + L-fucose → ADP + L-Fucose 1-phosphate + proton  (cytoplasm)
   Genes: KS7_RS0105670 or KS7_RS0104375 or WP_019335606.1 or WP_019292080.1
   MetaNetX MNXR99595

3. Hexokinase (D-Mannose:ATP), EC 2.7.1.1, 2.7.1.7
   ATP + D-Mannose → ADP + proton + D-Mannose 6-phosphate  (cytoplasm)
   Rhea 11031; KEGG R01326; MetaNetX MNXR95795

4. Mannose-6-Phosphate Isomerase, EC 5.3.1.8
   D-Mannose 6-phosphate ⇌ D-Fructose 6-phosphate  (cytoplasm)
   Genes: KS7_RS0102905 or WP_019335467.1
   KEGG R01819; MetaNetX MNXR101382

5. ADP:D-fructose-6-phosphate 1-phosphotransferase
   ADP + D-Fructose 6-phosphate ⇌ AMP + D-Fructose 1,6-bisphosphate + proton  (cytoplasm)
   Genes: KS7_RS0106885 or WP_019335817.1

6. ITP:D-fructose-6-phosphate 1-phosphotransferase
   D-Fructose 6-phosphate + ITP(3-) ⇌ D-Fructose 1,6-bisphosphate + proton + IDP(3-)  (cytoplasm)
   Genes: KS7_RS0101600

7. mannitol-1-phosphate 5-dehydrogenase, EC 1.1.1.17
   D-Mannitol 1-phosphate + Nicotinamide adenine dinucleotide ⇌ D-Fructose 6-phosphate + proton + Nicotinamide adenine dinucleotide - reduced  (cytoplasm)
   Genes: WP_019335553.1 or KS7_RS0103985 or WP_019335553.1 or KS7_RS0103985
   MetaNetX MNXR83262

8. UTP:D-Fructose-6-Phosphate 1-Phosphotransferase
   D-Fructose 6-phosphate + UTP → D-Fructose 1,6-bisphosphate + proton + UDP  (cytoplasm)
   Genes: KS7_RS0101600
   MetaNetX MNXR105312

9. salicylaldehyde:NAD+ oxidoreductase
   Water + Nicotinamide adenine dinucleotide + Salicylaldehyde ⇌ 2 proton + Nicotinamide adenine dinucleotide - reduced + Salicylic acid, o-Hydroxybenzoic acid  (cytoplasm)
   Genes: WP_017370978.1 or KS7_RS0106660

10. xylose isomerase, EC 5.3.1.5
   D-glucose ⇌ D-Fructose  (cytoplasm)
   Genes: WP_019335769.1 or KS7_RS0106315
   MetaNetX MNXR93649

11. Hexokinase (D-Fructose:ATP), EC 2.7.1.1, 2.7.1.4
   ATP + D-Fructose → ADP + D-Fructose 6-phosphate + proton  (cytoplasm)
   Genes: KS7_RS0108285 or WP_029343520.1
   KEGG R00867; MetaNetX MNXR100614

12. Ketohexokinase, EC 2.7.1.3
   ATP + D-Fructose → ADP + D-Fructose 1-phosphate + proton  (cytoplasm)
   Genes: KS7_RS0103625
   Rhea 18148; KEGG R00866; MetaNetX MNXR100936

13. D-Fructose 1-Phosphate D-Glyceraldehyde-3-Phosphate-Lyase, EC 4.1.2.13
   D-Fructose 1-phosphate ⇌ Dihydroxyacetone phosphate + D-Glyceraldehyde  (cytoplasm)
   Genes: KS7_RS0101685 or KS7_RS0104350
   Rhea 30854; KEGG R02568; MetaNetX MNXR99460

14. Triokinase, EC 2.7.1.28
   ATP + D-Glyceraldehyde → ADP + Glyceraldehyde 3-phosphate + proton  (cytoplasm)
   Genes: WP_019335655.1 or KS7_RS10745
   KEGG R01059; MetaNetX MNXR104940

15. UTP:D-Tagatose 6-phosphate 1-phosphotransferase
   D-Tagatose 6-phosphate + UTP ⇌ proton + D-Tagatose 1,6-biphosphate + UDP  (cytoplasm)
   Genes: KS7_RS0101600

Genes: KS7_RS0106885, WP_019335817.1, WP_019335492.1, KS7_RS0106455, KS7_RS0103300, WP_019292543.1, KS7_RS0101685, KS7_RS0104350, KS7_RS0105670, KS7_RS0104375, WP_019335606.1, WP_019292080.1, KS7_RS0108285, WP_029343520.1, KS7_RS0101600, KS7_RS0103625, WP_019335553.1, KS7_RS0103985, KS7_RS0102905, WP_019335467.1, WP_017370978.1, KS7_RS0106660, WP_019335655.1, KS7_RS10745, WP_019335769.1, KS7_RS0106315